Organism: Dictyobacter kobayashii. Proteins placed by automatic annotation (unreviewed entries).

Sub-pathway: 5-aminolevulinate from L-glutamyl-tRNA(Glu)
Step 1 of 2: glutamyl-tRNA reductase (EC 1.2.1.70). Genes: hemA (KDK_02190, A0A402ABB7)
  (S)-4-amino-5-oxopentanoate + tRNA(Glu) + NADP(+) = L-glutamyl-tRNA(Glu) + NADPH + H(+) [RHEA:12344]
Step 2 of 2: glutamate-1-semialdehyde 2,1-aminomutase (EC 5.4.3.8). Genes: hemL_1 (KDK_02140, A0A402AB73)
  (S)-4-amino-5-oxopentanoate = 5-aminolevulinate [RHEA:14265]

Sub-pathway: coproporphyrinogen-III from 5-aminolevulinate
Step 1 of 4: porphobilinogen synthase (EC 4.2.1.24). Genes: KDK_02130 (A0A402AB64)
  2 5-aminolevulinate = porphobilinogen + 2 H2O + H(+) [RHEA:24064]
Step 4 of 4: uroporphyrinogen decarboxylase (EC 4.1.1.37). Genes: hemE (KDK_28210, A0A402AIR4)
  uroporphyrinogen III + 4 H(+) = coproporphyrinogen III + 4 CO2 [RHEA:19865]

Sub-pathway: protoporphyrinogen-IX from coproporphyrinogen-III (AdoMet route)
Step 1 of 1: coproporphyrinogen dehydrogenase (EC 1.3.98.3). Genes: KDK_21770 (A0A402AGZ9)
  coproporphyrinogen III + 2 S-adenosyl-L-methionine = protoporphyrinogen IX + 2 5'-deoxyadenosine + 2 L-methionine + 2 CO2 [RHEA:15425]

Pathway: protoporphyrin-IX biosynthesis (porphyrin-containing compound metabolism) in Dictyobacter kobayashii.
